# Terpenoid backbone biosynthesis - Bradyrhizobium yuanmingense CB1024
KEGG pathway byu00900
Organism: Bradyrhizobium yuanmingense CB1024 (Prokaryotes > Bacteria > Alphaproteobacteria > Hyphomicrobiales)
Genes are placed on KEGG's reference pathway by orthology. The organism may not use every step.
Only part of this genome's gene assignments is listed here.
Class: Metabolism > Metabolism of terpenoids and polyketides

## Reactions
* 1-Deoxy-D-xylulose 5-phosphate => 2-C-Methyl-D-erythritol 4-phosphate. 2-C-Methyl-D-erythritol 4-phosphate + NADP+ <=> 1-Deoxy-D-xylulose 5-phosphate + NADPH + H+ (R05688, EC 1.1.1.267). Catalysed by 1-deoxy-D-xylulose-5-phosphate reductoisomerase: dxr (N2605_18415).
* 2-C-Methyl-D-erythritol 2,4-cyclodiphosphate => 1-Hydroxy-2-methyl-2-butenyl 4-diphosphate. 2-C-Methyl-D-erythritol 2,4-cyclodiphosphate + 2 Reduced ferredoxin <=> 1-Hydroxy-2-methyl-2-butenyl 4-diphosphate + H2O + 2 Oxidized ferredoxin (R08689, EC 1.17.7.1). Catalysed by (E)-4-hydroxy-3-methylbut-2-enyl-diphosphate synthase: ispG (N2605_33410).
* 2-C-Methyl-D-erythritol 2,4-cyclodiphosphate => 1-Hydroxy-2-methyl-2-butenyl 4-diphosphate. 1-Hydroxy-2-methyl-2-butenyl 4-diphosphate + H2O + Oxidized flavodoxin <=> 2-C-Methyl-D-erythritol 2,4-cyclodiphosphate + Reduced flavodoxin (R10859, EC 1.17.7.3). Catalysed by (E)-4-hydroxy-3-methylbut-2-enyl-diphosphate synthase: ispG.
